A KEGG organism pathway
Organism: Puma concolor (puma) (Eukaryotes > Animals > Mammals > Carnivora)
The steps and any description are KEGG's general ones. This genome's genes are matched to them by orthology.

[Interactions and regulation (reference wiring, genes placed by orthology)]
Key: -> activation, -| inhibition, => induced expression, =| repressed expression, --- binding, -+- dissociation, ..> indirect effect, -/- lost interaction, ... state change.
LAMA2/LAMA1 --- DAG1
DAG1 --- DAG1
SSPN --- the complex of SGCD + SGCG/SGCZ + SGCB + SGCA/SGCE
the complex of SGCD + SGCG/SGCZ + SGCB + SGCA/SGCE --- DAG1
CAV3 --- NOS1
NOS1 --- the complex of SNTA1/SNTB2/SNTB1 + DTNA
Calcium cation -> RYR2
CDH2 --- CDH2
CTNNB1 -> TCF7 group (TCF7, TCF7L1, TCF7L2, LEF1)
JUP -> TCF7 group
DSC2 -/- DSC2
DSG2 -/- DSG2
DSC2 -/- DSG2
GJA1 --- GJA1
DSG2 -/- DSC2

[Genes]
CTNNB1 (112850292): catenin beta-1 [K02105]
TCF7 (112861082): transcription factor 7 isoform X1 [K02620]
TCF7L1 (112869689): transcription factor 7-like 1 [K04490]
TCF7L2 (112854283): transcription factor 7-like 2 [K04491]
LEF1 (112858040): lymphoid enhancer-binding factor 1 [K04492]
CACNA1C (112867221): voltage-dependent L-type calcium channel subunit alpha-1C [K04850]
CACNA1D (112852481): voltage-dependent L-type calcium channel subunit alpha-1D [K04851]
CACNA1F (112871144): voltage-dependent L-type calcium channel subunit alpha-1F isoform X1 [K04853]
CACNA1S (112857700): LOW QUALITY PROTEIN: voltage-dependent L-type calcium channel subunit alpha-1S [K04857]
CACNA2D1 (112866861): voltage-dependent calcium channel subunit alpha-2/delta-1 [K04858]
CACNA2D2 (112852458): voltage-dependent calcium channel subunit alpha-2/delta-2 [K04859]
CACNA2D3 (112852483): voltage-dependent calcium channel subunit alpha-2/delta-3 [K04860]
CACNA2D4 (112867179): voltage-dependent calcium channel subunit alpha-2/delta-4 [K04861]
CACNB1 (112854031): voltage-dependent L-type calcium channel subunit beta-1 [K04862]
CACNB2 (112867395): voltage-dependent L-type calcium channel subunit beta-2 isoform X1 [K04863]
CACNB3 (112867502): voltage-dependent L-type calcium channel subunit beta-3 [K04864]
CACNB4 (112848734): voltage-dependent L-type calcium channel subunit beta-4 [K04865]
CACNG2 (112863347): voltage-dependent calcium channel gamma-2 subunit [K04867]
CACNG3 (112853308): voltage-dependent calcium channel gamma-3 subunit [K04868]
CACNG4 (112864468): LOW QUALITY PROTEIN: voltage-dependent calcium channel gamma-4 subunit [K04869]
CACNG5 (112864469): voltage-dependent calcium channel gamma-5 subunit [K04870]
CACNG6 (112850910): voltage-dependent calcium channel gamma-6 subunit [K04871]
RYR2 (112851518): ryanodine receptor 2 [K04962]
LAMA2 (112862642): laminin, alpha 1/2 [K05637]
LAMA1 (112868237): laminin, alpha 1/2 [K05637]
CTNNA3 (112854453): catenin alpha-3 [K05691]
CTNNA1 (112861294): catenin alpha-1 isoform X1 [K05691]
CTNNA2 (112869024): catenin alpha-2 isoform X1 [K05691]
ACTB (112860092): actin, cytoplasmic 1 [K05692]
ACTG1 (112864619): actin, cytoplasmic 2 [K05692]
ITGB1 (112867303): integrin beta-1 [K05719]
SLC8A3 (112855210): sodium/calcium exchanger 3 isoform X1 [K05849]
SLC8A1 (112864402): sodium/calcium exchanger 1 isoform X1 [K05849]
ATP2A3 (112852269): sarcoplasmic/endoplasmic reticulum calcium ATPase 3 isoform X1 [K05853; EC 7.2.2.10]
ATP2A1 (112856468): sarcoplasmic/endoplasmic reticulum calcium ATPase 1 [K05853; EC 7.2.2.10]
ATP2A2 (112870208): sarcoplasmic/endoplasmic reticulum calcium ATPase 2 isoform X1 [K05853; EC 7.2.2.10]
DAG1 (112852451): dystroglycan 1 [K06265]
ITGA2B (112853975): LOW QUALITY PROTEIN: integrin alpha-IIb [K06476]
ITGA1 (112860928): integrin alpha-1 [K06480]
ITGA2 (112860252): integrin alpha-2 [K06481]
ITGA3 (112852652): integrin alpha-3 [K06482]
ITGA4 (112870107): integrin alpha-4 [K06483]
ITGA5 (112867444): integrin alpha-5 [K06484]
ITGA6 (112871999): integrin alpha-6 isoform X1 [K06485]
ITGAV (112848575): integrin alpha-V [K06487]
ITGB3 (112862191): LOW QUALITY PROTEIN: integrin beta-3 [K06493]
ITGB4 (112864554): integrin beta-4 isoform X1 [K06525]
ITGA7 (112863749): integrin alpha-7 [K06583]
ITGA8 (112867980): integrin alpha-8 [K06584]
ITGA9 (112850082): integrin alpha-9 [K06585]
ITGA10 (112870810): integrin alpha-10 isoform X1 [K06586]
ITGA11 (112855542): integrin alpha-11 [K06587]
ITGB5 (112849886): integrin beta-5 [K06588]
ITGB6 (112866044): integrin beta-6 [K06589]
ITGB7 (112867454): integrin beta-7 [K06590]
ITGB8 (112866864): integrin beta-8 [K06591]
CDH2 (112868212): cadherin-2 [K06736]
GJA1 (112862129): gap junction alpha-1 protein [K07372]
DSG2 (112868202): desmoglein 2 [K07597]
DSC2 (112868415): desmocollin-2 isoform X1 [K07601]
DES (112848572): desmin [K07610]
JUP (112854007): junction plakoglobin [K10056]
DSP (112853407): desmoplakin [K10381]
SGCD (112861013): delta-sarcoglycan [K12563]
SGCG (112861183): gamma-sarcoglycan [K12564]
SGCA (112852635): alpha-sarcoglycan [K12565]
SGCB (112859035): beta-sarcoglycan [K12566]
EMD (112870960): emerin [K12569]
PKP2 (112867523): plakophilin 2 [K12642]
CAV3 (112858686): caveolin 3 [K12959]
NOS1 (112870473): nitric oxide synthase, brain [K13240; EC 1.14.13.39]
ACTN2 (112851583): alpha-actinin-2 isoform X1 [K21073]
ACTN3 (112851990): alpha-actinin-3 [K21073]
SSPN (112867709): sarcospan [K22194]
SNTA1 (112869531): alpha-syntrophin [K24063]
SNTB2 (112857442): beta-syntrophin [K24064]
SNTB1 (112859785): beta-syntrophin [K24064]
DTNA (112868449): dystrobrevin alpha [K26998]
SGCE (112866571): epsilon-sarcoglycan [K27061]
SGCZ (112869906): zeta-sarcoglycan [K27062]

Name of this pathway: Arrhythmogenic right ventricular cardiomyopathy - Puma concolor (puma)
KEGG pathway pcoo05412
Class: Human Diseases > Cardiovascular disease
